1,4-dihydroxy-2-naphthoate biosynthesis in Marinobacter salinexigens

Class: Quinol/quinone metabolism. Proteins placed by automatic annotation (unreviewed entries).

Sub-pathway: 1,4-dihydroxy-2-naphthoate from chorismate
Step 6 of 7: 1,4-dihydroxy-2-naphthoyl-CoA synthase (EC 4.1.3.36). Genes: menB (FWJ25_07545, A0A5B0VHF3)
  2-succinylbenzoyl-CoA + H(+) = 1,4-dihydroxy-2-naphthoyl-CoA + H2O [RHEA:26562]
